A KEGG organism pathway
Organism: Hafnia paralvei (Prokaryotes > Bacteria > Enterobacteria > Hafnia)
Projected from a reference pathway through KEGG orthologs, so not all of it need apply to this organism.
Only part of this genome's gene assignments is listed here.

## Reactions
Hydrogen selenide => Selenophosphoric acid. ATP + Hydrogen selenide + H2O <=> AMP + Selenophosphoric acid + Orthophosphate (R03595, EC 2.7.9.3). Catalysed by selenide, water dikinase: AL518_13480.
L-Seryl-tRNA(Sec) + Selenophosphoric acid => L-Selenocysteinyl-tRNA(Sec). L-Seryl-tRNA(Sec) + Selenophosphoric acid <=> L-Selenocysteinyl-tRNA(Sec) + Orthophosphate (R08219, EC 2.9.1.1). Catalysed by L-seryl-tRNA(Ser) seleniumtransferase: AL518_07590.
Selenate => Adenylyl selenate. ATP + Selenate <=> Diphosphate + Adenylyl selenate (R04929, EC 2.7.7.4). Catalysed by sulfate adenylyltransferase subunit 1: AL518_08755; sulfate adenylyltransferase subunit 2: AL518_08750.
L-Selenocysteine => L-Selenocystathionine. O-Phosphorylhomoserine + L-Selenocysteine <=> L-Selenocystathionine + Orthophosphate (R04944, EC 2.5.1.48). Catalysed by cystathionine gamma-synthase: AL518_05265.
L-Selenocystathionine => Selenohomocysteine. L-Selenocystathionine + H2O <=> Selenohomocysteine + Ammonia + Pyruvate (R04941, EC 4.4.1.13). Catalysed by cysteine-S-conjugate beta-lyase: AL518_00175, AL518_14685, AL518_15920, AL518_16050.
Selenohomocysteine => L-Selenomethionine. Selenohomocysteine + 5-Methyltetrahydropteroyltri-L-glutamate <=> L-Selenomethionine + Tetrahydropteroyltri-L-glutamate (R09365, EC 2.1.1.13, 2.1.1.14). Catalysed by 5-methyltetrahydrofolate--homocysteine methyltransferase: AL518_03095; 5-methyltetrahydropteroyltriglutamate--homocysteine methyltransferase: AL518_03615.
L-Selenomethionine => Methaneselenol. L-Selenomethionine + H2O <=> Methaneselenol + Ammonia + 2-Oxobutanoate (R04770, EC 4.4.1.11). Catalysed by methionine-gamma-lyase: megL (AL518_19365).
L-Selenomethionine => Selenomethionyl-tRNA(Met). ATP + L-Selenomethionine + tRNA(Met) <=> AMP + Diphosphate + Selenomethionyl-tRNA(Met) (R04773, EC 6.1.1.10). Catalysed by methionyl-tRNA synthetase: metG (AL518_12360).
L-Selenocysteine => L-Selenocystathionine. O-Succinyl-L-homoserine + L-Selenocysteine <=> L-Selenocystathionine + Succinate (R04946, EC 2.5.1.48). Catalysed by cystathionine gamma-synthase: AL518_05265.
Selenate => Selenite. Selenite + H2O + Ferricytochrome c <=> Selenate + Ferrocytochrome c (R07229, EC 1.97.1.9). Catalysed by Tat-targeted selenate reductase subunit YnfE: AL518_03105; putative selenate reductase: AL518_06620; putative selenate reductase FAD-binding subunit: ygfM (AL518_06630).
Selenite => Hydrogen selenide. Hydrogen selenide + 3 NADP+ + 3 H2O <=> Selenite + 3 NADPH + 5 H+ (R03596, EC 1.8.1.9). Catalysed by thioredoxin reductase (NADPH): AL518_17505.
Methylselenic acid => Methaneselenol. 2 NADPH + 2 H+ + Methylselenic acid <=> 2 NADP+ + 2 H2O + Methaneselenol (R09372, EC 1.8.1.9). Catalysed by thioredoxin reductase (NADPH): AL518_17505.

This pathway is Selenocompound metabolism - Hafnia paralvei.
KEGG pathway hpar00450
Class: Metabolism > Metabolism of other amino acids
